Organism: Streptomyces violaceusniger. Proteins placed by automatic annotation (unreviewed entries).

Member: glycine hydroxymethyltransferase (EC 2.1.2.1). Genes: glyA_1 (SVIO_050260, A0A4D4L8L4), glyA_2 (SVIO_073030, A0A4D4LC92), glyA_3 (SVIO_074700, A0A4D4LEB5), glyA_4 (SVIO_105880, A0A4D4LG43)
  (6R)-5,10-methylene-5,6,7,8-tetrahydrofolate + glycine + H2O = (6S)-5,6,7,8-tetrahydrofolate + L-serine [RHEA:15481]
Member: methylenetetrahydrofolate reductase (NADH) (EC 1.5.1.54); methylenetetrahydrofolate reductase [NAD(P)H] (EC 1.5.1.20). Genes: SVIO_035140 (A0A4D4KUA4), metF (SVIO_110620, A0A4D4LRH0)
  (6S)-5-methyl-5,6,7,8-tetrahydrofolate + NAD(+) = (6R)-5,10-methylene-5,6,7,8-tetrahydrofolate + NADH + H(+) [RHEA:19821]
Member: methylenetetrahydrofolate dehydrogenase (NADP(+)) (EC 1.5.1.5); methenyltetrahydrofolate cyclohydrolase (EC 3.5.4.9). Genes: folD_1 (SVIO_010490, A0A4D4KU53), folD_2 (SVIO_050490, A0A4D4L5H2), folD_3 (SVIO_110580, A0A4D4LHK5)
  (6R)-5,10-methylene-5,6,7,8-tetrahydrofolate + NADP(+) = (6R)-5,10-methenyltetrahydrofolate + NADPH [RHEA:22812]
  (6R)-5,10-methenyltetrahydrofolate + H2O = (6R)-10-formyltetrahydrofolate + H(+) [RHEA:23700]

Pathway: tetrahydrofolate interconversion (one-carbon metabolism) in Streptomyces violaceusniger.
